congenital disorder of glycosylation Id
Mus musculus, Rat Genome Database disease ontology annotations

A congenital disorder of glycosylation I that is characterized by severe neurologic involvement associated with dysmorphism and visual impairment and has material basis in homozygous or compound heterozygous mutation in the ALG3 gene on chromosome 3q27.

Identifier: DOID:0080556
Synonyms: ALG3-CONGENITAL DISORDER OF GLYCOSYLATION; ALG3-RELATED CONDITION; carbohydrate-deficient glycoprotein syndrome, type 4; CARBOHYDRATE-DEFICIENT GLYCOPROTEIN SYNDROME, TYPE IV; CDG1D; CDG Id
Parent terms: is a congenital disorder of glycosylation type I; is a autosomal recessive disease
Evidence codes: ISO sequence orthology

Genes annotated directly (1):
- Alg3 (ALG3 alpha-1,3- mannosyltransferase): ISO from CTD; ISO from OMIM; ISO from ClinVar PMID:12357336
